Succinyl-CoA degradation in Gomphillus americanus

Class: Ketone metabolism. Proteins placed by automatic annotation (unreviewed entries).

Sub-pathway: acetoacetyl-CoA from succinyl-CoA
Step 1 of 1: 3-oxoacid CoA-transferase (EC 2.8.3.5). Genes: GOMPHAMPRED_007373 (A0A8H3ESC0)
  a 3-oxo acid + succinyl-CoA = a 3-oxoacyl-CoA + succinate [RHEA:24564]
